Clusters of the STRING functional association network
Organism: Cynara cardunculus var. scolymus
Each line gives the genes, then the name.

Ccrd_026322, Ccrd_000116, Ccrd_023219, Ccrd_014393, Ccrd_000343 -> Detection of hormone stimulus, and cGMP metabolic process
Ccrd_026074, Ccrd_025963, Ccrd_025886, Ccrd_025075, Ccrd_007187, Ccrd_005400, Ccrd_003657, Ccrd_023734, Ccrd_018144, Ccrd_018143, Ccrd_016590, Ccrd_013960, Ccrd_013014, Ccrd_012746, Ccrd_011555, Ccrd_026399, Ccrd_007086, Ccrd_007081, Ccrd_021132, Ccrd_018224, Ccrd_018131, Ccrd_011577, Ccrd_011461, Ccrd_018132, Ccrd_016170, Ccrd_013789, Ccrd_011553 -> Mixed, incl. NB-ARC, and Leucine Rich repeat
Ccrd_026074, Ccrd_025075, Ccrd_007187, Ccrd_003657, Ccrd_023734, Ccrd_016590, Ccrd_013960, Ccrd_012746, Ccrd_011555, Ccrd_007086, Ccrd_021132, Ccrd_018224, Ccrd_018131, Ccrd_011577, Ccrd_011461, Ccrd_013789, Ccrd_011553 -> Mixed, incl. Rx, N-terminal, and Leucine rich repeat 4
Ccrd_007187, Ccrd_003657, Ccrd_018131, Ccrd_011577, Ccrd_011461, Ccrd_013789 -> Mixed, incl. Leucine Rich repeats (2 copies), and Plant defense
Ccrd_026074, Ccrd_012746, Ccrd_011555, Ccrd_018224, Ccrd_011553 -> Leucine rich repeat 4, and Rx, N-terminal
Ccrd_025886, Ccrd_005400, Ccrd_013014, Ccrd_026399, Ccrd_007081, Ccrd_016170 -> Mixed, incl. Powdery mildew resistance protein, RPW8 domain, and Leucine Rich repeat
Ccrd_026108, Ccrd_018012, Ccrd_015449, Ccrd_009517, Ccrd_008146 -> Pollen receptor-like kinase 1-6/SFR4-like, and Receptor-like protein 23-like
Ccrd_005861, Ccrd_021812, Ccrd_014127, Ccrd_002047, Ccrd_002399 -> Splicing factor 3A subunit 1, and SF3A2 domain
Ccrd_026164, Ccrd_025898, Ccrd_024882, Ccrd_006784, Ccrd_005469, Ccrd_005461, Ccrd_004811, Ccrd_004641, Ccrd_004396, Ccrd_003794, Ccrd_002388, Ccrd_002176, Ccrd_001720, Ccrd_001537, Ccrd_000326, Ccrd_023617, Ccrd_021947, Ccrd_021469, Ccrd_019188, Ccrd_019009, Ccrd_018600, Ccrd_018504, Ccrd_018195, Ccrd_017202, Ccrd_016854, Ccrd_016361, Ccrd_016212, Ccrd_016198, Ccrd_015925, Ccrd_015837, Ccrd_015840, Ccrd_015147, Ccrd_014961, Ccrd_014852, Ccrd_014610, Ccrd_014571, Ccrd_013103, Ccrd_011718, Ccrd_011591, Ccrd_011357, Ccrd_011415, Ccrd_011061, Ccrd_011063, Ccrd_010337, Ccrd_010229, Ccrd_010230, Ccrd_009509, Ccrd_005862, Ccrd_005310, Ccrd_022172, Ccrd_021467, Ccrd_020446, Ccrd_014926, Ccrd_011714, Ccrd_010537, Ccrd_005354, Ccrd_004106, Ccrd_023468, Ccrd_018487, Ccrd_013610 -> Leucine rich repeat N-terminal domain, and Malectin domain
Ccrd_026164, Ccrd_025898, Ccrd_024882, Ccrd_006784, Ccrd_005469, Ccrd_005461, Ccrd_004811, Ccrd_004641, Ccrd_004396, Ccrd_002388, Ccrd_002176, Ccrd_001720, Ccrd_001537, Ccrd_000326, Ccrd_023617, Ccrd_021947, Ccrd_021469, Ccrd_019188, Ccrd_019009, Ccrd_018600, Ccrd_018504, Ccrd_018195, Ccrd_017202, Ccrd_016854, Ccrd_016361, Ccrd_016198, Ccrd_015925, Ccrd_015837, Ccrd_015840, Ccrd_015147, Ccrd_014961, Ccrd_014852, Ccrd_014610, Ccrd_014571, Ccrd_013103, Ccrd_011718, Ccrd_011591, Ccrd_011357, Ccrd_011415, Ccrd_011061, Ccrd_011063, Ccrd_010337, Ccrd_010229, Ccrd_010230, Ccrd_009509, Ccrd_005862, Ccrd_005310, Ccrd_021467, Ccrd_020446, Ccrd_011714, Ccrd_010537, Ccrd_004106, Ccrd_023468, Ccrd_018487, Ccrd_013610 -> Leucine rich repeat N-terminal domain, and Malectin domain
Ccrd_026164, Ccrd_025898, Ccrd_024882, Ccrd_006784, Ccrd_005469, Ccrd_005461, Ccrd_004811, Ccrd_004641, Ccrd_004396, Ccrd_002388, Ccrd_002176, Ccrd_001720, Ccrd_001537, Ccrd_000326, Ccrd_023617, Ccrd_021947, Ccrd_021469, Ccrd_019188, Ccrd_019009, Ccrd_018600, Ccrd_018195, Ccrd_017202, Ccrd_016854, Ccrd_016361, Ccrd_016198, Ccrd_015925, Ccrd_015837, Ccrd_015840, Ccrd_015147, Ccrd_014961, Ccrd_014852, Ccrd_014610, Ccrd_014571, Ccrd_013103, Ccrd_011718, Ccrd_011591, Ccrd_011357, Ccrd_011061, Ccrd_011063, Ccrd_010337, Ccrd_010229, Ccrd_010230, Ccrd_009509, Ccrd_020446, Ccrd_011714, Ccrd_004106, Ccrd_023468, Ccrd_018487, Ccrd_013610 -> Leucine rich repeat N-terminal domain, and Malectin domain
Ccrd_026164, Ccrd_025898, Ccrd_006784, Ccrd_005469, Ccrd_005461, Ccrd_004811, Ccrd_004641, Ccrd_004396, Ccrd_002388, Ccrd_002176, Ccrd_021947, Ccrd_021469, Ccrd_019188, Ccrd_019009, Ccrd_018600, Ccrd_018195, Ccrd_017202, Ccrd_016854, Ccrd_016361, Ccrd_016198, Ccrd_015925, Ccrd_015837, Ccrd_015147, Ccrd_014961, Ccrd_014852, Ccrd_014571, Ccrd_013103, Ccrd_011591, Ccrd_011357, Ccrd_011063, Ccrd_010230, Ccrd_009509, Ccrd_020446, Ccrd_011714, Ccrd_004106, Ccrd_023468, Ccrd_018487, Ccrd_013610 -> Pollen receptor-like kinase 1-6/SFR4-like, and Leucine rich repeat N-terminal domain
Ccrd_026164, Ccrd_025898, Ccrd_006784, Ccrd_005469, Ccrd_005461, Ccrd_004811, Ccrd_004641, Ccrd_004396, Ccrd_002388, Ccrd_021947, Ccrd_019188, Ccrd_019009, Ccrd_017202, Ccrd_016854, Ccrd_016361, Ccrd_015925, Ccrd_015837, Ccrd_015147, Ccrd_014961, Ccrd_014852, Ccrd_014571, Ccrd_013103, Ccrd_011591, Ccrd_011357, Ccrd_010230, Ccrd_009509, Ccrd_020446, Ccrd_004106, Ccrd_023468, Ccrd_018487, Ccrd_013610 -> Mixed, incl. Pollen receptor-like kinase 1-6/SFR4-like, and Peptide hormone binding
Ccrd_025898, Ccrd_006784, Ccrd_005469, Ccrd_005461, Ccrd_002388, Ccrd_017202, Ccrd_016361, Ccrd_015925, Ccrd_015837, Ccrd_015147, Ccrd_014571, Ccrd_013103, Ccrd_011591, Ccrd_011357, Ccrd_010230, Ccrd_009509, Ccrd_020446, Ccrd_004106, Ccrd_018487 -> Mixed, incl. Leucine rich repeat 4, and Pollen receptor-like kinase 1-6/SFR4-like
Ccrd_025898, Ccrd_006784, Ccrd_002388, Ccrd_017202, Ccrd_015925, Ccrd_015147, Ccrd_013103, Ccrd_011591, Ccrd_011357, Ccrd_009509, Ccrd_020446, Ccrd_004106, Ccrd_018487 -> Mixed, incl. Leucine rich repeat, and Response to mannitol
Ccrd_006784, Ccrd_002388, Ccrd_015925, Ccrd_015147, Ccrd_013103 -> Mixed, incl. Response to mannitol, and Leucine rich repeat 4
Ccrd_025898, Ccrd_017202, Ccrd_011591, Ccrd_009509, Ccrd_004106 -> Mixed, incl. Procambium histogenesis, and Pollen receptor-like kinase 1-6/SFR4-like
Ccrd_005469, Ccrd_005461, Ccrd_016361, Ccrd_015837, Ccrd_010230 -> Leucine rich repeat 4, and Pollen receptor-like kinase 1-6/SFR4-like
Ccrd_026164, Ccrd_004811, Ccrd_004641, Ccrd_004396, Ccrd_021947, Ccrd_019188, Ccrd_019009, Ccrd_016854, Ccrd_014961, Ccrd_014852, Ccrd_023468, Ccrd_013610 -> Mixed, incl. Pollen receptor-like kinase 1-6/SFR4-like, and Peptide hormone binding
Ccrd_004811, Ccrd_004641, Ccrd_004396, Ccrd_016854, Ccrd_014852 -> Mixed, incl. Peptide hormone binding, and Sialate O-acetylesterase domain
Ccrd_026164, Ccrd_019188, Ccrd_019009, Ccrd_014961, Ccrd_013610 -> Pollen receptor-like kinase 1-6/SFR4-like, and Malectin domain
Ccrd_024882, Ccrd_001720, Ccrd_001537, Ccrd_000326, Ccrd_023617, Ccrd_015840, Ccrd_014610, Ccrd_011718, Ccrd_011061, Ccrd_010337, Ccrd_010229 -> Mostly uncharacterized, incl. Longitudinal axis specification, and Regulation of floral organ abscission
Ccrd_024882, Ccrd_001537, Ccrd_023617, Ccrd_011061, Ccrd_010337 -> Mixed, incl. Regulation of floral organ abscission, and Malectin domain
Ccrd_001720, Ccrd_000326, Ccrd_014610, Ccrd_011718, Ccrd_010229 -> Mixed, incl. Longitudinal axis specification, and Leucine Rich repeats (2 copies)
Ccrd_026688, LSM4, LSM4-2, LSM3, LSM5, LSM8, Ccrd_003914, Ccrd_000841, Ccrd_012622, LSM3-2 -> U6 snRNP, and LAZY family
Ccrd_008079, Ccrd_023278, Ccrd_015224, Ccrd_009351, Ccrd_006537 -> Defense response to nematode, and IQ domain-containing protein IQM
LSM4, LSM5, Ccrd_000841, Ccrd_012622, LSM3-2 -> U6 snRNP
Ccrd_024986, Ccrd_024393, Ccrd_026328, Ccrd_026236, Ccrd_008517, Ccrd_002456, Ccrd_001603, Ccrd_022518, Ccrd_021694, Ccrd_019187, Ccrd_016449, Ccrd_016292, Ccrd_015250, Ccrd_015236, Ccrd_015163, Ccrd_013799, Ccrd_019022, Ccrd_013834, Ccrd_010327, Ccrd_006081, Ccrd_016072, Ccrd_011526 -> Receptor serine/threonine kinase binding, and Peptide receptor activity
Ccrd_024986, Ccrd_021694, Ccrd_016449, Ccrd_016292, Ccrd_015236, Ccrd_019022, Ccrd_013834, Ccrd_010327, Ccrd_006081, Ccrd_011526 -> Mixed, incl. Receptor serine/threonine kinase binding, and BAG family molecular chaperone regulator 5/6/7/8
Ccrd_021694, Ccrd_016292, Ccrd_015236, Ccrd_019022, Ccrd_011526 -> BAG family molecular chaperone regulator 5/6/7/8, and Peptide receptor activity
Ccrd_026328, Ccrd_022518, Ccrd_019187, Ccrd_015250, Ccrd_016072 -> Cell-cell signaling involved in cell fate commitment, and Peptide receptor activity
Ccrd_005676, Ccrd_018315, Ccrd_011782, Ccrd_007446, Ccrd_018783 -> Mixed, incl. Ribosomal L18 of archaea, bacteria, mitoch. and chloroplast, and Regulation of pyruvate dehydrogenase (PDH) complex
Ccrd_001054, Ccrd_018001, Ccrd_016098, Ccrd_010571, Ccrd_012673, Ccrd_005050 -> Mixed, incl. Response to insect, and Serine/threonine phosphatases, family 2C, catalytic domain
Ccrd_026307, Ccrd_017007, Ccrd_012322, Ccrd_006146, Ccrd_015854 -> Mixed, incl. Protein RETICULATA-related, and Galactose oxidase, central domain
Ccrd_025361, Ccrd_003855, Ccrd_017736, Ccrd_016006, Ccrd_024711, Ccrd_007167, Ccrd_002284 -> Mixed, incl. Serine hydrolase FSH, and Cupin-like domain
Ccrd_002304, Ccrd_001458, Ccrd_021562, Ccrd_006569, Ccrd_011141 -> Mixed, incl. Sulfotransferase, and cGMP metabolic process
Ccrd_022182, Ccrd_022193, Ccrd_016639, Ccrd_023878, Ccrd_009967 -> Mixed, incl. ABC transporters, and Inorganic ion import across plasma membrane
Ccrd_026687, Ccrd_006445, Ccrd_005565, Ccrd_004522, Ccrd_003906, Ccrd_002494, Ccrd_020586, Ccrd_019761, Ccrd_018624, Ccrd_017434, Ccrd_014655, Ccrd_012241, Ccrd_011730, Ccrd_006233, Ccrd_006342, Ccrd_019896, Ccrd_016993, Ccrd_011424, Ccrd_002455, Ccrd_001983 -> Mixed, incl. Response to carbon dioxide, and S-type anion channel
Ccrd_006445, Ccrd_005565, Ccrd_003906, Ccrd_002494, Ccrd_020586, Ccrd_019761, Ccrd_018624, Ccrd_017434, Ccrd_012241, Ccrd_006233, Ccrd_019896, Ccrd_016993, Ccrd_011424, Ccrd_002455, Ccrd_001983 -> Mixed, incl. Response to carbon dioxide, and S-type anion channel
Ccrd_006445, Ccrd_005565, Ccrd_019761, Ccrd_018624, Ccrd_019896, Ccrd_016993 -> Mixed, incl. Na+/H+ exchanger, and S-type anion channel
